Terpenoid backbone biosynthesis - Candidatus Profftia tarda
KEGG pathway ptf00900
Organism: Candidatus Profftia tarda (Prokaryotes > Bacteria > Enterobacteria > Profftia)
Derived from the reference map by orthology, which does not show that the pathway is active here.
Only part of this genome's gene assignments is listed here.
Class: Metabolism > Metabolism of terpenoids and polyketides

C5 isoprenoid biosynthesis, non-mevalonate pathway (module M00096, partly present):
1. D-Glyceraldehyde 3-phosphate + Pyruvate <=> 1-Deoxy-D-xylulose 5-phosphate. Pyruvate + D-Glyceraldehyde 3-phosphate <=> 1-Deoxy-D-xylulose 5-phosphate + CO2 (R05636, EC 2.2.1.7). Catalysed by 1-deoxy-D-xylulose-5-phosphate synthase: dxs (PROFFT_A_06010).
2. 1-Deoxy-D-xylulose 5-phosphate => 2-C-Methyl-D-erythritol 4-phosphate. 2-C-Methyl-D-erythritol 4-phosphate + NADP+ <=> 1-Deoxy-D-xylulose 5-phosphate + NADPH + H+ (R05688, EC 1.1.1.267). Catalysed by 1-deoxy-D-xylulose-5-phosphate reductoisomerase: dxr (PROFFT_A_03730).
3. 2-C-Methyl-D-erythritol 4-phosphate => 4-(Cytidine 5'-diphospho)-2-C-methyl-D-erythritol. 2-C-Methyl-D-erythritol 4-phosphate + CTP <=> 4-(Cytidine 5'-diphospho)-2-C-methyl-D-erythritol + Diphosphate (R05633, EC 2.7.7.60). Catalysed by 2-C-methyl-D-erythritol 4-phosphate cytidylyltransferase: ispD (PROFFT_A_03000).
4. 4-(Cytidine 5'-diphospho)-2-C-methyl-D-erythritol => 2-Phospho-4-(cytidine 5'-diphospho)-2-C-methyl-D-erythritol. 4-(Cytidine 5'-diphospho)-2-C-methyl-D-erythritol + ATP <=> 2-Phospho-4-(cytidine 5'-diphospho)-2-C-methyl-D-erythritol + ADP (R05634, EC 2.7.1.148). Catalysed by 4-diphosphocytidyl-2-C-methyl-D-erythritol kinase: ispE (PROFFT_A_06470).
5. 2-Phospho-4-(cytidine 5'-diphospho)-2-C-methyl-D-erythritol => 2-C-Methyl-D-erythritol 2,4-cyclodiphosphate. 2-Phospho-4-(cytidine 5'-diphospho)-2-C-methyl-D-erythritol <=> 2-C-Methyl-D-erythritol 2,4-cyclodiphosphate + CMP (R05637, EC 4.6.1.12). Catalysed by 2-C-methyl-D-erythritol 2,4-cyclodiphosphate synthase: ispF (PROFFT_A_02990).
6. 2-C-Methyl-D-erythritol 2,4-cyclodiphosphate => 1-Hydroxy-2-methyl-2-butenyl 4-diphosphate. 2-C-Methyl-D-erythritol 2,4-cyclodiphosphate + 2 Reduced ferredoxin <=> 1-Hydroxy-2-methyl-2-butenyl 4-diphosphate + H2O + 2 Oxidized ferredoxin (R08689, EC 1.17.7.1). Catalysed by (E)-4-hydroxy-3-methylbut-2-enyl-diphosphate synthase: ispG (PROFFT_A_06280). Alternatively: 1-Hydroxy-2-methyl-2-butenyl 4-diphosphate + H2O + Oxidized flavodoxin <=> 2-C-Methyl-D-erythritol 2,4-cyclodiphosphate + Reduced flavodoxin (R10859, EC 1.17.7.3). Catalysed by (E)-4-hydroxy-3-methylbut-2-enyl-diphosphate synthase: ispG.
7. 1-Hydroxy-2-methyl-2-butenyl 4-diphosphate => Isopentenyl diphosphate. 1-Hydroxy-2-methyl-2-butenyl 4-diphosphate + 2 Reduced ferredoxin + 2 H+ <=> Isopentenyl diphosphate + 2 Oxidized ferredoxin + H2O (R05884, EC 1.17.7.4). Catalysed by 4-hydroxy-3-methylbut-2-en-1-yl diphosphate reductase: ispH (PROFFT_A_06400).
8. Isopentenyl diphosphate <=> Dimethylallyl diphosphate. Reaction R01123.

C10-C20 isoprenoid biosynthesis, bacteria (module M00364, partly present):
1. Dimethylallyl diphosphate + Isopentenyl diphosphate => Geranyl diphosphate. Dimethylallyl diphosphate + Isopentenyl diphosphate <=> Diphosphate + Geranyl diphosphate (R01658, EC 2.5.1.1). Catalysed by farnesyl diphosphate synthase: ispA (PROFFT_A_06000).
2. Geranyl diphosphate + Isopentenyl diphosphate => trans,trans-Farnesyl diphosphate. Geranyl diphosphate + Isopentenyl diphosphate <=> Diphosphate + trans,trans-Farnesyl diphosphate (R02003, EC 2.5.1.10). Catalysed by farnesyl diphosphate synthase: ispA.
3. trans,trans-Farnesyl diphosphate + Isopentenyl diphosphate => Geranylgeranyl diphosphate. Reaction R02061.

Further reactions:
trans-Anhydromevalonate 5-phosphate => Isopentenyl phosphate. trans-Anhydromevalonate 5-phosphate <=> Isopentenyl phosphate + CO2 (R12895, EC 4.1.1.126). Catalysed by flavin prenyltransferase: ubiX (PROFFT_A_06160).
1-Hydroxy-2-methyl-2-butenyl 4-diphosphate => Dimethylallyl diphosphate. Dimethylallyl diphosphate + 2 Oxidized ferredoxin + H2O <=> 1-Hydroxy-2-methyl-2-butenyl 4-diphosphate + 2 Reduced ferredoxin + 2 H+ (R08210, EC 1.17.7.4). Catalysed by 4-hydroxy-3-methylbut-2-en-1-yl diphosphate reductase: ispH.
trans,trans-Farnesyl diphosphate => di-trans,poly-cis-Undecaprenyl diphosphate. trans,trans-Farnesyl diphosphate + 8 Isopentenyl diphosphate <=> di-trans,poly-cis-Undecaprenyl diphosphate + 8 Diphosphate (R06447, EC 2.5.1.31). Catalysed by undecaprenyl diphosphate synthase: uppS (PROFFT_A_03720).
trans,trans-Farnesyl diphosphate => all-trans-Octaprenyl diphosphate. trans,trans-Farnesyl diphosphate + 5 Isopentenyl diphosphate <=> all-trans-Octaprenyl diphosphate + 5 Diphosphate (R09248, EC 2.5.1.90). Catalysed by octaprenyl-diphosphate synthase: ispB (PROFFT_A_00410).
